# RNA biosynthesis > RNA polymerase I-dependent transcription > transcription initiation factor (CCG/MEE12)

Organism: Oryza sativa ssp. indica
Source: MapMan bin assignment (PLAZA 5.0)

Genes assigned to this bin (1):
- OsR498G0510611100.01

Identifier: 15.2.3
Parent bin: RNA biosynthesis > RNA polymerase I-dependent transcription
